Organism: Sus scrofa

Ligands in cell-cell communication lists:
- WFIKKN2: listed by ConnectomeDB2025; inferred from the human pair; PMID 32822567, 37398498

Receptor: IGDCC3